A KEGG organism pathway
Organism: Tuwongella immobilis (Prokaryotes > Bacteria > Planctomycetota > Tuwongella)
Projected from a reference pathway through KEGG orthologs, so not all of it need apply to this organism.
Only part of this genome's gene assignments is listed here.

Reactions:
- UDP => dUDP. dUDP + Thioredoxin disulfide + H2O <=> Thioredoxin + UDP (R02018, EC 1.17.4.1). Catalysed by ribonucleoside-diphosphate reductase alpha chain: GMBLW1_18770.
- dTMP => dTDP. ATP + dTMP <=> ADP + dTDP (R02094, EC 2.7.4.9). Catalysed by dTMP kinase: GMBLW1_08290.
- UMP => Uridine. UMP + H2O <=> Uridine + Orthophosphate (R00963, EC 3.1.3.5). Catalysed by 5'-nucleotidase: GMBLW1_11190.
- dUMP => dUDP. ATP + dUMP <=> ADP + dUDP (R02098, EC 2.7.4.9). Catalysed by dTMP kinase: GMBLW1_08290.
- dUMP => Deoxyuridine. dUMP + H2O <=> Deoxyuridine + Orthophosphate (R02102, EC 3.1.3.5). Catalysed by 5'-nucleotidase: GMBLW1_11190.
- dTMP => Thymidine. dTMP + H2O <=> Thymidine + Orthophosphate (R01569, EC 3.1.3.5). Catalysed by 5'-nucleotidase: GMBLW1_11190.
- CMP => Cytidine. CMP + H2O <=> Cytidine + Orthophosphate (R00511, EC 3.1.3.5). Catalysed by 5'-nucleotidase: GMBLW1_11190.
- CDP => dCDP. dCDP + Thioredoxin disulfide + H2O <=> Thioredoxin + CDP (R02024, EC 1.17.4.1). Catalysed by ribonucleoside-diphosphate reductase alpha chain: GMBLW1_18770.
- dCMP => Deoxycytidine. dCMP + H2O <=> Deoxycytidine + Orthophosphate (R01664, EC 3.1.3.5). Catalysed by 5'-nucleotidase: GMBLW1_11190.

The pathway described above: Pyrimidine metabolism - Tuwongella immobilis
KEGG pathway tim00240
Class: Metabolism > Nucleotide metabolism
